GDP-alpha-D-mannose biosynthesis in Gelatoporia subvermispora B

Class: Nucleotide-sugar biosynthesis. Proteins placed by automatic annotation (unreviewed entries).

Sub-pathway: alpha-D-mannose 1-phosphate from D-fructose 6-phosphate
Step 1 of 2: mannose-6-phosphate isomerase (EC 5.3.1.8). Genes: CERSUDRAFT_115637 (M2QHT1), CERSUDRAFT_126570 (M2QKU9)
  D-mannose 6-phosphate = D-fructose 6-phosphate [RHEA:12356]
Step 2 of 2: phosphomannomutase (EC 5.4.2.8). Genes: CERSUDRAFT_112726 (M2QPQ8)
  alpha-D-mannose 1-phosphate = D-mannose 6-phosphate [RHEA:11140]
